Vancomycin biosynthesis in Lentzea tibetensis

Class: Antibiotic biosynthesis. Proteins placed by automatic annotation (unreviewed entries).

Other members. Genes: FKR81_35260 (A0A563EIZ4), FKR81_31660 (A0A563EKH2)
